Organism: Allium sativum
Source: MapMan bin assignment (PLAZA 5.0)

Membrane MF0 subcomplex (33):
Asa7G00823, Asa2G00414, Asa6G00277, Asa6G02760, Asa3G03580, Asa1G04120, Asa8G01283, Asa4G02475, Asa0G02712, Asa1G03419, Asa6G04081, Asa8G05991, Asa1G01628, Asa0G04111, Asa2G04663, Asa2G00415, Asa8G01659, Asa6G06561, Asa3G02486, Asa5G03566, Asa8G03199, Asa6G03863, Asa5G03301, Asa1G00744, Asa6G04566,
Asa0G05110, Asa6G05676, Asa7G07528, Asa8G01632, Asa8G01633, Asa8G05223, Asa8G01636, Asa6G00020

Peripheral MF1 subcomplex (18):
Asa8G05709, Asa4G01001, Asa2G06767, Asa3G02355, Asa0G02599, Asa6G03457, Asa2G04982, Asa6G03442, Asa7G04992, Asa7G03363, Asa8G05708, Asa0G03058, Asa2G01317, Asa2G04981, Asa2G01319, Asa7G04029, Asa4G03261, Asa3G02720

Assembly (7):
Asa2G01821, Asa6G01358, Asa8G05596, Asa8G00412, Asa2G06833, Asa4G02635, Asa8G02062

MapMan bin: Cellular respiration > oxidative phosphorylation > ATP synthase complex
Identifier: 2.4.6
Parent bin: Cellular respiration > oxidative phosphorylation
Child terms with annotated genes: Cellular respiration > oxidative phosphorylation > ATP synthase complex > membrane MF0 subcomplex (33); Cellular respiration > oxidative phosphorylation > ATP synthase complex > peripheral MF1 subcomplex (18); Cellular respiration > oxidative phosphorylation > ATP synthase complex > assembly (7)
